Zeatin biosynthesis in Veillonella parvula ACS 068 V Sch12
Subsystem of AGORA2 Veillonella parvula ACS 068 V Sch12, a genome-scale metabolic model of Veillonella parvula ACS 068 V Sch12, version 2.01. It holds 3 reactions and 3 genes.

1. 2-Isopentenyl-diphosphate:ATP delta2-isopentenyltransferase (2IPDPIPT)
   ATP + Dimethylallyl diphosphate + H+ <=> Isopentenyladenosine-5-triphosphate + Diphosphate  (cytosol)
   Genes: HMPREF9323_RS08790 or WP_004698461.1

2. O-Acetyl-L-serine acetate-lyase (adding N6-substituted adenine) (ASAL)
   O-Acetyl-L-serine + trans-Zeatin <=> Acetate + H+ + Lupinate  (cytosol)
   Genes: WP_004694956.1

3. 2-Isopentenyl-diphosphate:ADP delta2-isopentenyltransferase (IPDPIPT)
   ADP + Dimethylallyl diphosphate + H+ <=> Isopnetenyladenosine-5-diphosphate + Diphosphate  (cytosol)
   Genes: WP_004698461.1 or HMPREF9323_RS08790